Organism: Chenopodium quinoa
Source: MapMan bin assignment (PLAZA 5.0)

Genes assigned to this bin (12):
- AUR62012170
- AUR62012175
- AUR62012217
- AUR62012220
- LOC110684077 (17.4 kDa class I heat shock protein-like)
- LOC110686322 (17.8 kDa class I heat shock protein-like)
- LOC110688435 (16.9 kDa class I heat shock protein 3-like)
- LOC110688438 (17.4 kDa class I heat shock protein-like)
- LOC110693986 (17.8 kDa class I heat shock protein-like)
- LOC110699194 (18.3 kDa class I heat shock protein)
- LOC110699247 (17.8 kDa class I heat shock protein-like)
- LOC110733299 (17.8 kDa class I heat shock protein-like)

MapMan bin: Protein homeostasis > protein quality control > smallHsp holdase chaperone activities > class-C-I protein
Identifier: 19.1.8.1
Parent bin: Protein homeostasis > protein quality control > smallHsp holdase chaperone activities
